Organism: Mus musculus (translated from human by orthology)
Modification: phosphorylation

Substrates and sites (the sources may list a subunit or partner of the modifying enzyme):
1. Lrrk1: Ser1064 [SIGNOR; PMID 36040231]; Ser1074 [SIGNOR; PMID 36040231]; Thr1075 [SIGNOR; PMID 36040231]
2. Mapkap1: Ser128 [PhosphoSite]
3. Mapt: Ser585 [PhosphoSite]; Ser597 [PhosphoSite]; Ser616 [PhosphoSite]
4. Marcks: Ser27 [HPRD, KEA, PhosphoSite, phosphoELM; PMID 17287340, 17322306, 17924679, 18452278, 18491316, 18578522, 18669648, 18767875, 19413330, 19651622, 19664995, 20068231, 17081983, 8034575]; Ser46 [HPRD, KEA, PhosphoSite, SIGNOR, phosphoELM; PMID 18510355, 18669648, 19413330, 19651622, 19664994, 20068231, 8034575, 17081983]; Ser46 [SIGNOR; PMID 8034575]; Thr79 [HPRD, KEA, PhosphoSite, SIGNOR, phosphoELM; PMID 18452278, 18669648, 19413330, 19651622, 19664994, 20068231, 8034575]; Ser113 [HPRD, KEA, PhosphoSite, SIGNOR, phosphoELM; PMID 18452278, 18669648, 18707149, 19413330, 19664995, 20068231, 20166139, 8034575]; Ser152 [HPRD, KEA, PhosphoNetworks, PhosphoSite, Reactome, SIGNOR, phosphoELM; PMID 11930178, 18767875, 20068231, 8557118, 11162562, 16116087, 1650359, 17081983, 17570479, 91317794, 1560845, 8422248]; Ser152 [SIGNOR; PMID 1560845, 16116087, 8422248]; Ser156 [BEL-Large-Corpus, HPRD, KEA, PhosphoSite, Reactome, SIGNOR, phosphoELM; PMID 11930178, 17287340, 18669648, 20068231, 8557118, 16116087, 1650359, 17081983, 91317794, 15212693, 1560845, 8422248]; Ser156 [SIGNOR; PMID 1560845, 16116087, 8422248]; Ser160 [HPRD, KEA, PhosphoSite, Reactome, phosphoELM; PMID 17287340, 17924679, 18212344, 18669648, 18767875, 19413330, 19651622, 20068231, 2473066, 17081983, 91317794]; Ser163 [HPRD, KEA, PhosphoNetworks, PhosphoSite, Reactome, SIGNOR, phosphoELM; PMID 17287340, 17322306, 18212344, 18578522, 18669648, 18707149, 18767875, 19413330, 19651622, 19664995, 20058876, 20068231, 20166139, 11930178, 17081983, 8557118, 91317794, 1560845, 8422248]; Ser163 [SIGNOR; PMID 1560845, 8422248]
5. Mark2: Thr593 [HPRD, KEA, PhosphoSite, phosphoELM; PMID 15324659]
6. Mbp: Ser8 [KEA; PMID 2413024]; Ser55 [HPRD, KEA, SIGNOR; PMID 2413024]; Ser58 [KEA; PMID 2413024]; Ser113 [HPRD, KEA, PhosphoSite, SIGNOR; PMID 2413024]; Ser119 [KEA; PMID 2413024]; Ser122 [KEA; PMID 2413024]; Ser134 [KEA; PMID 2413024]; Ser135 [HPRD, KEA, PhosphoSite, SIGNOR; PMID 2413024]; Ser139 [HPRD, KEA, PhosphoSite, SIGNOR; PMID 2413024]; Ser141 [SIGNOR; PMID 2413024]; Ser141 [HPRD, KEA, PhosphoSite, SIGNOR; PMID 2413024]; Ser144 [HPRD, KEA, PhosphoSite, SIGNOR; PMID 2413024]; Ser145 [KEA; PMID 2413024]; Ser146 [HPRD, KEA, PhosphoSite, SIGNOR; PMID 2413024]; Ser148 [KEA; PMID 2413024]; Ser150 [HPRD, KEA, PhosphoSite, SIGNOR; PMID 2413024]; Ser151 [HPRD, KEA; PMID 2413024]; Ser152 [KEA; PMID 2413024]; Ser153 [HPRD, KEA; PMID 2413024]; Ser160 [KEA; PMID 2413024]; Ser167 [KEA; PMID 2413024]; Ser172 [HPRD, KEA, PhosphoSite, SIGNOR; PMID 2413024]; Ser177 [KEA; PMID 2413024]; Ser178 [KEA; PMID 2413024]; Ser188 [SIGNOR; PMID 2413024]; Ser188 [HPRD, KEA, SIGNOR; PMID 2413024]; Ser190 [HPRD, KEA, SIGNOR; PMID 2413024]; Ser241 [SIGNOR; PMID 2413024]
7. Met: Ser983 [SIGNOR; PMID 8294430]; Ser983 [KEA, PhosphoSite, SIGNOR; PMID 15075332, 17570479, 8294430, 94124523]
8. Mmp2: Ser160 [PhosphoSite]; Thr250 [PhosphoSite]; Ser365 [PhosphoSite]; Thr377 [PhosphoSite]; Thr378 [PhosphoSite]
9. Myh9: Ser1915 [KEA; PMID 17570479, 9545325]; Ser1916 [BEL-Large-Corpus, KEA, PhosphoNetworks, PhosphoSite, phosphoELM; PMID 1899200, 91113708, 9545325, 15212693]
10. Myl12b: Ser2 [PhosphoSite]
11. Myl9: Ser2 [KEA, PhosphoSite, SIGNOR; PMID 17570479, 22136066]; Ser3 [PhosphoSite, SIGNOR; PMID 22136066]; Thr10 [SIGNOR; PMID 22136066]; Thr10 [KEA, PhosphoSite, SIGNOR; PMID 17570479, 22136066]; Ser20 [PhosphoSite]
12. Mylk: Ser815 [KEA; PMID 7711037]
13. Myod1: Thr115 [SIGNOR; PMID 1335366]; Thr115 [HPRD, KEA, PhosphoSite, SIGNOR, phosphoELM; PMID 11025438, 1335366, 17570479]
14. Ncf1: Ser304 [KEA, PhosphoNetworks, PhosphoSite, Reactome, SIGNOR, phosphoELM; PMID 11145703, 12056906, 7520867, 8089108, 8626435, 94375440]; Ser304 [SIGNOR; PMID 12056906]; Thr305 [SIGNOR; PMID 12056906]; Ser316 [KEA, PhosphoNetworks, PhosphoSite, SIGNOR, phosphoELM; PMID 11145703, 12056906, 8626435, 96198102]; Ser316 [SIGNOR; PMID 12056906]; Ser321 [KEA, PhosphoNetworks, PhosphoSite, Reactome, SIGNOR, phosphoELM; PMID 12056906, 7520867, 8089108, 8626435, 94375440]; Ser321 [SIGNOR; PMID 12056906]; Ser329 [KEA, PhosphoNetworks, PhosphoSite, Reactome, SIGNOR, phosphoELM; PMID 12056906, 12734380, 17570479, 7520867, 8089108, 8626435, 94375440]; Ser329 [SIGNOR; PMID 12056906]; Ser370 [SIGNOR; PMID 12056906]; Thr379 [SIGNOR; PMID 12056906]
15. Ncf4: Thr154 [BEL-Large-Corpus, HPRD, KEA, PhosphoNetworks, PhosphoSite, SIGNOR, phosphoELM; PMID 15035643, 17570479, 9804763, 15212693, 34264265]; Thr154 [SIGNOR; PMID 34264265]; Ser315 [KEA, PhosphoSite, phosphoELM; PMID 9804763]
16. Ncor1: Ser70 [PhosphoSite]
17. Nf1: Ser2831 [KEA, PhosphoSite; PMID 17570479]
18. Nfatc1: Ser235 [HPRD; PMID 9072970]; Ser247 [HPRD, KEA; PMID 9072970]; Ser271 [HPRD, KEA; PMID 9072970]; Ser296 [SIGNOR; PMID 12351631]
19. Nfe2l2: Ser40 [PhosphoSite, SIGNOR; PMID 12198130]; Ser40 [HPRD, KEA, PhosphoSite, SIGNOR, phosphoELM; PMID 12947090, 17570479, 12198130]
20. Nherf1: Ser77 [PhosphoSite]; Ser77 [PhosphoSite]
21. Nkx3-1: Ser50 [PhosphoSite, SIGNOR; PMID 11980664]
22. Nmnat1: Ser137 [PhosphoSite]
23. Nos1: Ser847 [HPRD, KEA; PMID 10400690, 10874031, 12630910, 1375933]
24. Nos3: Thr494 [SIGNOR; PMID 24379783]; Thr494 [PhosphoSite, REACH, SIGNOR, Sparser, phosphoELM; PMID 21797845, 24379783, 24612481, 25020117, 25814956, 27191895, 28833096]
25. Noxo1: Ser156 [PhosphoSite]; Ser333 [SIGNOR; PMID 23957209]
26. Nphs1: Thr1120 [PhosphoSite, SIGNOR; PMID 21321125]; Thr1125 [PhosphoSite, SIGNOR; PMID 21321125]; Thr1134 [SIGNOR; PMID 21321125]; Thr1139 [SIGNOR; PMID 21321125]
27. Npm1: Ser225 [HPRD, KEA, PhosphoSite, phosphoELM; PMID 17570479]
28. Nr1h4: Ser146 [SIGNOR; PMID 18755856]; Ser146 [PhosphoSite, SIGNOR; PMID 18755856]; Ser165 [SIGNOR; PMID 18755856]; Ser165 [PhosphoSite, SIGNOR; PMID 18755856]
29. Nr1i3: Thr48 [PhosphoSite]
30. Nr2c1: Ser461 [PhosphoSite]; Ser568 [PhosphoSite]
31. Nr2f6: Ser84 [PhosphoSite]
32. Nrgn: Ser36 [SIGNOR; PMID 8080473]; Ser36 [HPRD, KEA, PhosphoSite, SIGNOR, phosphoELM; PMID 8080473]
33. Ocln: Ser338 [SIGNOR; PMID 11502742]; Ser338 [HPRD, KEA, PhosphoSite, SIGNOR, phosphoELM; PMID 11502742, 17570479]; Ser342 [HPRD, KEA, PhosphoSite, SIGNOR, phosphoELM; PMID 11502742, 17570479]
34. Oprd1: Ser344 [SIGNOR; PMID 11085981]; Ser344 [HPRD, KEA, SIGNOR, phosphoELM; PMID 11085981, 17570479]
35. Pa2g4: Ser360 [HPRD, PhosphoSite]; Ser363 [SIGNOR; PMID 11325528]; Ser363 [HPRD, KEA, PhosphoSite, SIGNOR; PMID 11325528, 20068231]; Thr366 [SIGNOR; PMID 11325528]; Thr366 [HPRD, KEA, PhosphoSite, SIGNOR; PMID 11325528]
36. Pacsin2: Ser313 [PhosphoSite, REACH; PMID 31801866]
37. Pam: Ser822 [HPRD, KEA; PMID 18669648, 8530412]; Ser850 [KEA; PMID 8530412]; Ser868 [KEA; PMID 8530412]; Ser935 [HPRD, KEA, phosphoELM; PMID 17570479, 8530412]
38. Pde3a: Ser290 [PhosphoSite]; Ser291 [PhosphoSite]; Ser310 [HPRD, PhosphoSite, SIGNOR, phosphoELM; PMID 19261611]; Ser425 [HPRD, PhosphoSite, SIGNOR, phosphoELM; PMID 19261611]; Ser435 [PhosphoSite, SIGNOR; PMID 19261611]; Ser492 [HPRD, PhosphoSite, SIGNOR; PMID 19261611]
39. Pdha1: Tyr301 [KEA; PMID 8702975, 9855018]
40. Pea15: Ser104 [PhosphoSite, SIGNOR; PMID 15917297]; Ser104 [HPRD, KEA, PhosphoSite, SIGNOR, phosphoELM; PMID 17287340, 19651622, 20068231, 9721757, 15917297]
41. Pebp1: Thr153 [HPRD, KEA, PhosphoNetworks, PhosphoSite, phosphoELM; PMID 12551925, 14654844, 20068231, 20166139]
42. Pfkfb2: Thr478 [SIGNOR; PMID 1322130]
43. Pfkfb3: Ser461 [HPRD, PhosphoSite, phosphoELM]
44. Pgr: Ser400 [PhosphoSite]
45. Phb2: Ser39 [PhosphoSite, REACH, SIGNOR, Sparser; PMID 28555617]
46. Pip5k1b: Ser413 [SIGNOR; PMID 23909401]; Ser413 [SIGNOR; PMID 23909401]
47. Pitpna: Ser166 [KEA, PhosphoSite, phosphoELM; PMID 15322105]
48. Pitpnb: Ser165 [PhosphoSite]; Ser165 [KEA; PMID 11953429]; Ser262 [PhosphoSite]; Ser262 [KEA; PMID 11953429]
49. Pitpnc1: Ser274 [PhosphoSite, SIGNOR; PMID 21728994]; Ser299 [PhosphoSite, SIGNOR; PMID 21728994]
50. Pkd1: Ser249 [KEA; PMID 10867018]
51. Plau: Ser159 [KEA, PhosphoSite, phosphoELM; PMID 9765311]; Ser324 [KEA, PhosphoSite, phosphoELM; PMID 9765311]
52. Plcb1: Ser887 [SIGNOR; PMID 11278470]; Ser887 [HPRD, KEA, PhosphoSite, REACH, SIGNOR, phosphoELM; PMID 11278470, 17570479, 9349568, 21338571]
53. Plcb3: Ser1105 [SIGNOR; PMID 9660757]; Ser1105 [HPRD, KEA, PhosphoSite, SIGNOR, phosphoELM; PMID 10893237, 11278298, 15302935, 9660757]
54. Plcg1: Ser1248 [KEA, PhosphoSite, SIGNOR, phosphoELM; PMID 1370476, 8885868]; Ser1248 [SIGNOR; PMID 1370476]
55. Pld1: Ser2 [HPRD, KEA, NCI-PID, PhosphoSite, SIGNOR; PMID 10441128, 12429840, 9989263]; Thr147 [SIGNOR; PMID 10441128]; Ser561 [SIGNOR; PMID 10441128]; Ser561 [HPRD, KEA, NCI-PID, PhosphoSite, SIGNOR; PMID 10441128, 17570479, 12429840, 9989263]
56. Pld2: Ser243 [SIGNOR; PMID 15979581]; Thr252 [SIGNOR; PMID 15979581]
57. Plek: Ser113 [BEL-Large-Corpus, HPRD, KEA, PhosphoNetworks, PhosphoSite, SIGNOR, phosphoELM; PMID 17570479, 7559487, 8615792, 96007467, 15212693]; Ser113 [SIGNOR; PMID 7559487]; Thr114 [HPRD, KEA, PhosphoNetworks, PhosphoSite, phosphoELM; PMID 17570479]; Ser117 [BEL-Large-Corpus, HPRD, KEA, PhosphoNetworks, PhosphoSite, SIGNOR, phosphoELM; PMID 17570479, 7559487, 8615792, 96007467, 15212693]; Ser117 [SIGNOR; PMID 7559487, 8615792]
58. Ppara: Ser179 [PhosphoSite]
59. Ppp1ca: Ser325 [KEA; PMID 9399575]
60. Ppp1r14a: Thr38 [BEL-Large-Corpus, HPRD, KEA, PhosphoNetworks, PhosphoSite, SIGNOR, phosphoELM; PMID 15003508, 11287002, 12030846, 12563012, 12604330, 15184667, 15665049, 15212693, 32471307]; Thr38 [SIGNOR; PMID 32471307]
61. Ppp1r14b: Thr57 [HPRD, PhosphoSite, phosphoELM]
62. Ppp1r14d: Thr59 [KEA, PhosphoNetworks, PhosphoSite, phosphoELM; PMID 12974676]
63. Ppp1r16b: Ser331 [PhosphoSite, SIGNOR; PMID 27939168]
64. Ppp1r1a: Ser67 [PhosphoSite]; Ser67 [KEA, PhosphoSite, REACH, phosphoELM; PMID 14966518, 21447388, 22143928, 22777184, 26617522, 28077320]; Thr75 [KEA, PhosphoSite, REACH, phosphoELM; PMID 17046826, 21447388, 22143928, 22777184]
65. Ppp2r5a: Ser41 [HPRD, PhosphoSite, SIGNOR, phosphoELM; PMID 24225947]
66. Prkaa1: Ser496 [PhosphoSite, SIGNOR; PMID 27784766]
67. [this protein]: Thr497 [PhosphoSite]; Thr638 [Reactome, SIGNOR; PMID 15277524]; Thr638 [SIGNOR; PMID 15277524]; Ser657 [HPRD, KEA, PhosphoSite, Reactome, SIGNOR, phosphoELM; PMID 10339425, 12162751, 8856079, 15277524]; Ser657 [PhosphoSite, SIGNOR; PMID 15277524]
68. Prkcb: Thr500 [PhosphoSite]
69. Prkce: Ser234 [PhosphoSite]; Ser316 [HPRD, PhosphoSite, phosphoELM]; Ser368 [HPRD, PhosphoSite]
70. Prkd1: Ser255 [HPRD, KEA, PhosphoSite, phosphoELM; PMID 10867018]; Ser744 [BEL-Large-Corpus, HPRD, KEA, PhosphoNetworks, PhosphoSite, SIGNOR, phosphoELM; PMID 10867018, 11741879, 11948398, 15024053, 15383279, 17570479, 10197446, 15212693]; Ser744 [PhosphoSite, SIGNOR; PMID 10197446]; Ser748 [BEL-Large-Corpus, HPRD, KEA, PhosphoNetworks, PhosphoSite, SIGNOR, phosphoELM; PMID 10867018, 11741879, 11948398, 15024053, 15383279, 17570479, 10197446, 15212693]; Ser748 [SIGNOR; PMID 10197446]
71. Prkd2: Ser707 [SIGNOR; PMID 12058027]; Ser707 [HPRD, KEA, PhosphoSite, SIGNOR, phosphoELM; PMID 12058027]; Ser711 [SIGNOR; PMID 12058027]; Ser711 [HPRD, KEA, PhosphoSite, SIGNOR, phosphoELM; PMID 12058027]; Ser873 [HPRD, PhosphoSite, phosphoELM]
72. Prkd3: Ser730 [HPRD, KEA, PhosphoSite, phosphoELM; PMID 16198087]
73. Prkg1: Thr57 [HPRD, KEA; PMID 12609995]; Thr58 [KEA; PMID 12609995]; Thr59 [KEA, PhosphoSite, SIGNOR, phosphoELM; PMID 12609995]; Thr59 [SIGNOR; PMID 12609995]
74. Psen1: Ser346 [HPRD, KEA, PhosphoSite, SIGNOR, phosphoELM; PMID 14576165]; Ser346 [SIGNOR; PMID 14576165]
75. Ptger4: Ser432 [phosphoELM]; Ser462 [phosphoELM]; Ser485 [phosphoELM]
76. Ptgir: Ser355 [HPRD, KEA, PhosphoNetworks, PhosphoSite, SIGNOR, phosphoELM; PMID 9722557]; Ser355 [SIGNOR; PMID 9722557]
77. Ptpn1: Ser380 [HPRD, KEA, PhosphoNetworks, PhosphoSite, phosphoELM; PMID 17570479, 8491187, 93259136, 9600099]
78. Ptpn11: Ser580 [KEA; PMID 11781100]; Ser595 [KEA; PMID 11781100]
79. Ptpn12: Ser39 [BEL-Large-Corpus, HPRD, KEA, PhosphoNetworks, PhosphoSite, SIGNOR, phosphoELM; PMID 7520867, 7909431, 94349924, 15212693]; Ser39 [SIGNOR; PMID 7520867]; Ser434 [BEL-Large-Corpus, HPRD, KEA, PhosphoSite, SIGNOR, phosphoELM; PMID 18669648, 18767875, 19651622, 20068231, 7520867, 7909431, 94349924, 15212693]; Ser434 [SIGNOR; PMID 7520867]
80. Ptpn6: Ser591 [HPRD, KEA, PhosphoSite, SIGNOR, phosphoELM; PMID 15269224]; Ser593 [KEA, PhosphoNetworks; PMID 15269224]
81. Ptpra: Ser180 [KEA; PMID 19144319, 7537734]; Ser204 [KEA; PMID 19144319, 7537734]
82. Ptprc: Ser1010 [HPRD, PhosphoSite, phosphoELM]
83. Rab11a: Ser177 [SIGNOR; PMID 22188018]
84. Raf1: Ser43 [SIGNOR; PMID 7935389]; Ser43 [HPRD, KEA, PhosphoSite, SIGNOR, phosphoELM; PMID 15664191, 7935389]; Ser233 [SIGNOR; PMID 12551925]; Ser233 [SIGNOR; PMID 12551925]; Ser497 [SIGNOR; PMID 12551925, 8288587]; Ser497 [PhosphoSite, SIGNOR; PMID 12551925, 8288587]; Ser499 [SIGNOR; PMID 12551925]; Ser499 [HPRD, KEA, PhosphoSite, SIGNOR, phosphoELM; PMID 8321321, 15664191, 93309588, 12551925]; Ser619 [SIGNOR; PMID 12551925]; Ser619 [PhosphoSite, SIGNOR; PMID 12551925]
85. Ralb: Ser198 [SIGNOR; PMID 20940393]; Ser198 [PhosphoSite, SIGNOR; PMID 20940393]
86. Ralbp1: Ser118 [PhosphoSite, Sparser; PMID 21411502]; Ser353 [PhosphoSite]; Ser509 [PhosphoSite]
87. Rassf1: Ser203 [PhosphoSite]
88. Rela: Ser534 [PhosphoSite]; Ser538 [PhosphoSite]
89. Ret: Thr676 [PhosphoSite]
90. Rgs19: Ser24 [HPRD, KEA, PhosphoSite, phosphoELM; PMID 10760275, 10993892]; Thr201 [HPRD, KEA, PhosphoSite, phosphoELM; PMID 10993892, 17570479]
91. Rho: Ser334 [PhosphoSite, SIGNOR; PMID 9099669]; Ser334 [HPRD, KEA, SIGNOR, phosphoELM; PMID 11498053, 11910029, 8617805, 9099669, 12809555]; Thr336 [SIGNOR; PMID 9099669]; Thr336 [HPRD, KEA, SIGNOR; PMID 9099669]; Ser338 [PhosphoSite, SIGNOR; PMID 11910029, 9099669]; Ser338 [KEA, SIGNOR; PMID 12809555, 11910029, 9099669]; Ser343 [SIGNOR; PMID 11910029, 9099669]
92. Robo3: Ser1332 [PhosphoSite]
93. Rora: Thr35 [SIGNOR; PMID 20122401]; Ser100 [PhosphoSite]
94. Rpl10: Ser137 [HPRD, KEA; PMID 12138090, 9016777]; Ser168 [SIGNOR; PMID 9016777]; Ser168 [HPRD, KEA, SIGNOR; PMID 12138090, 9016777]
95. Rps6ka1: Ser352 [KEA; PMID 9430688]
96. Rps6kb2: Ser476 [SIGNOR; PMID 12529391]
97. Rrad: Ser214 [SIGNOR; PMID 9677319]; Ser257 [SIGNOR; PMID 9677319]; Ser273 [SIGNOR; PMID 9677319]; Ser273 [HPRD, PhosphoSite, SIGNOR; PMID 9677319]; Ser290 [SIGNOR; PMID 9677319]; Ser290 [HPRD, KEA, PhosphoSite, SIGNOR; PMID 9677319]; Ser299 [SIGNOR; PMID 9677319]; Ser299 [HPRD, KEA, PhosphoSite, SIGNOR; PMID 9677319]
98. Rsc1a1: Ser367 [PhosphoSite]
99. Rxra: Thr167 [PhosphoSite]
100. Sdc2: Ser188 [SIGNOR; PMID 9244383]; Ser188 [HPRD, KEA, PhosphoSite, SIGNOR, phosphoELM; PMID 19901323, 9244383]; Ser189 [SIGNOR; PMID 9244383]; Ser189 [HPRD, KEA, PhosphoSite, SIGNOR, phosphoELM; PMID 19901323, 9244383]
101. Sdc4: Ser179 [SIGNOR; PMID 11916978]; Ser179 [HPRD, KEA, PhosphoSite, SIGNOR, phosphoELM; PMID 11916978, 12377772, 9556568]
102. Sh2b1: Ser161 [PhosphoSite]; Ser165 [PhosphoSite]
103. Sh3bp2: Ser225 [KEA, phosphoELM; PMID 12501243]
104. Shc1: Ser29 [HPRD, KEA; PMID 12052829, 17924679, 18669648, 19651622]; Ser139 [SIGNOR; PMID 12052829]; Ser139 [HPRD, KEA, PhosphoSite, SIGNOR, phosphoELM; PMID 12052829, 17924679, 18669648, 19651622]
105. Shisa7: Ser317 [PhosphoSite]; Ser417 [PhosphoSite]
106. Shoc2: Thr71 [PhosphoSite, SIGNOR; PMID 29383184]; Ser297 [PhosphoSite, SIGNOR; PMID 29383184]
107. Sik1: Ser577 [PhosphoSite]
108. Slc12a5: Ser940 [PhosphoSite]
109. Slc18a2: Ser15 [PhosphoSite]; Ser18 [PhosphoSite]
110. Slc6a2: Thr258 [PhosphoSite]; Ser259 [PhosphoSite]
111. Slc6a3: Ser7 [PhosphoSite]; Ser12 [PhosphoSite]
112. Slc6a4: Ser149 [PhosphoSite]; Ser277 [PhosphoSite]; Thr603 [PhosphoSite]
113. Slc6a9: Thr19 [KEA, SIGNOR; PMID 7595479, 21864610]; Ser239 [KEA, SIGNOR; PMID 7595479, 21864610]; Thr276 [KEA, SIGNOR; PMID 7595479, 21864610]; Thr351 [HPRD]; Thr590 [KEA, SIGNOR; PMID 7595479, 21864610]; Ser625 [HPRD, KEA, PhosphoSite, SIGNOR; PMID 7595479, 21864610]; Ser684 [HPRD, PhosphoSite, SIGNOR; PMID 21864610, 7595479]
114. Snap23: Ser23 [HPRD, KEA, PhosphoNetworks, PhosphoSite, SIGNOR, phosphoELM; PMID 12930825, 20068231, 17570479]; Ser23 [SIGNOR; PMID 12930825]; Thr24 [HPRD, KEA, PhosphoSite, SIGNOR, phosphoELM; PMID 12930825, 19651622]; Thr24 [SIGNOR; PMID 12930825]; Ser110 [HPRD, KEA; PMID 12930825, 18578522, 20166139]; Ser160 [HPRD, KEA, PhosphoSite, SIGNOR, phosphoELM; PMID 12930825, 18578522, 20166139]; Ser160 [SIGNOR; PMID 12930825]
115. Snap25: Thr138 [SIGNOR; PMID 12459461]; Thr138 [HPRD, KEA, PhosphoSite, SIGNOR; PMID 12459461]; Ser187 [PhosphoSite, SIGNOR; PMID 12459461, 18171919]; Ser187 [HPRD, KEA, PhosphoSite, SIGNOR; PMID 12459461, 15277518, 18171919]
116. Spag1: Ser326 [SIGNOR; PMID 11517287]; Ser330 [SIGNOR; PMID 11517287]
117. Spn: Ser343 [HPRD, KEA, PhosphoNetworks, PhosphoSite, phosphoELM; PMID 2530225]
118. Spp1: Ser147 [KEA; PMID 8663267]
119. Src: Ser12 [SIGNOR; PMID 2996780]; Ser12 [HPRD, KEA, PhosphoSite, SIGNOR, phosphoELM; PMID 2996780, 2136766]
120. Srf: Thr155 [SIGNOR; PMID 12809504]; Ser158 [SIGNOR; PMID 16537394]
121. Stard3nl: Ser21 [KEA; PMID 12393907]; Ser193 [KEA; PMID 12393907]; Ser228 [KEA; PMID 12393907]
122. Stx7: Ser125 [PhosphoSite]
123. Stxbp1: Ser306 [SIGNOR; PMID 12519779]; Ser306 [HPRD, KEA, SIGNOR; PMID 12519779, 8631738]; Ser313 [HPRD, KEA; PMID 12519779, 12950453, 8631738]
124. Tagln: Ser181 [HPRD, PhosphoSite, phosphoELM]
125. Tagln2: Ser11 [PhosphoSite]; Thr180 [PhosphoSite]; Ser185 [PhosphoSite]
126. Tbxa2r: Ser328 [NCI-PID, PhosphoSite; PMID 11516166, 14530262, 17466390, 9560198, 9915793]
127. Tdg: Ser96 [PhosphoSite]; Ser99 [PhosphoSite]
128. Tfrc: Ser24 [BEL-Large-Corpus, HPRD, KEA, PhosphoNetworks, PhosphoSite, phosphoELM; PMID 17570479, 3013873, 3119581, 86250833, 15212693]
129. Tgfbr1: Thr200 [PhosphoSite]
130. Tmpo: Ser179 [PhosphoSite]; Ser179 [PhosphoSite]
131. Tnni3: Ser23 [PhosphoSite]; Ser23 [HPRD, KEA, PhosphoSite, REACH, SIGNOR; PMID 11121119, 11904166, 14596793, 15134451, 8543035, 9346285, 21927813]; Ser24 [PhosphoSite, SIGNOR; PMID 11121119]; Ser24 [HPRD, KEA, PhosphoSite, SIGNOR; PMID 11121119, 11904166, 14596793, 15134451, 8543035, 9346285]; Ser40 [SIGNOR; PMID 11121119]; Ser43 [PhosphoSite, SIGNOR; PMID 15769444]; Ser43 [HPRD, KEA, PhosphoSite, SIGNOR; PMID 15134451, 2584239, 15769444]; Ser45 [PhosphoSite, SIGNOR; PMID 15769444]; Ser45 [HPRD, KEA, PhosphoSite, SIGNOR; PMID 12551921, 15134451, 2584239, 15769444]; Thr144 [PhosphoSite]; Thr144 [HPRD, KEA, PhosphoSite; PMID 2584239]; Ser167 [SIGNOR; PMID 11121119]; Ser167 [SIGNOR; PMID 11121119]; Ser200 [PhosphoSite]
132. Tnnt2: Ser192 [PhosphoSite]; Thr207 [HPRD; PMID 2584239]; Thr216 [HPRD, PhosphoSite]; Thr297 [HPRD, PhosphoSite]
133. Top1: Ser21 [HPRD, PhosphoSite, SIGNOR; PMID 18408216]
134. Top2a: Ser28 [HPRD, KEA, PhosphoSite, phosphoELM; PMID 12569090, 18691976, 19007248, 19691289, 7499337, 17081983, 17570479, 96081879]
135. Tp53: Ser373 [HPRD, KEA, PhosphoSite, SIGNOR, phosphoELM; PMID 9315650, 9571186]; Ser375 [HPRD, KEA, PhosphoSite, phosphoELM; PMID 1454855, 9315650]
136. Trpm2: Ser39 [PhosphoSite, REACH; PMID 24337049]
137. Trpm4: Ser1144 [SIGNOR; PMID 15590641]; Ser1151 [SIGNOR; PMID 15590641]
138. Trpv1: Ser801 [HPRD, PhosphoSite]
139. Trpv4: Ser162 [SIGNOR; PMID 19661060]; Thr175 [SIGNOR; PMID 19661060]; Ser189 [SIGNOR; PMID 19661060]
140. Trpv5: Ser292 [SIGNOR; PMID 17006539]; Ser647 [SIGNOR; PMID 17006539]
141. Ttn: Ser12742 [PhosphoSite, REACH; PMID 33295687]; Ser12884 [PhosphoSite, REACH; PMID 33295687]
142. Tuba1a: Ser165 [PhosphoSite]
143. Tuba1c: Ser158 [PhosphoSite]; Ser165 [PhosphoSite]
144. Twist1: Ser144 [PhosphoSite, REACH, SIGNOR, Sparser; PMID 33626096, 33808323, 30733340]
145. Txn: Thr102 [PhosphoSite, phosphoELM]
146. Vasp: Ser153 [HPRD, PhosphoSite, Sparser, phosphoELM; PMID 14706852]
147. Vcl: Ser1033 [SIGNOR; PMID 11741957]; Ser1033 [KEA; PMID 11741957]; Ser1045 [SIGNOR; PMID 11741957]; Ser1045 [KEA; PMID 11741957]
148. Vdr: Ser51 [PhosphoSite]
149. Vim: Ser5 [HPRD, PhosphoSite, phosphoELM]; Ser7 [PhosphoSite]; Ser7 [HPRD, KEA, PhosphoSite, SIGNOR, phosphoELM; PMID 18212344, 18669648, 19664995, 20068231, 2500966, 19144319]; Ser8 [PhosphoSite]; Ser9 [PhosphoSite, SIGNOR; PMID 2500966]; Ser9 [HPRD, KEA, PhosphoSite, SIGNOR; PMID 19664995, 20068231, 2500966]; Ser10 [PhosphoSite, SIGNOR; PMID 2500966]; Ser10 [HPRD, KEA, PhosphoSite, SIGNOR; PMID 20068231, 2500966]; Ser21 [PhosphoSite]; Ser22 [SIGNOR; PMID 2500966]; Ser22 [SIGNOR; PMID 2500966]; Ser25 [PhosphoSite]; Ser25 [HPRD, KEA, PhosphoSite, phosphoELM; PMID 17287340, 18669648, 19691289, 20068231, 2500966]; Ser26 [PhosphoSite, SIGNOR; PMID 2500966]; Ser26 [HPRD, KEA, PhosphoSite, SIGNOR, phosphoELM; PMID 11895474, 17287340, 20068231, 2500966]; Ser29 [SIGNOR; PMID 2500966]; Ser34 [PhosphoSite, SIGNOR; PMID 2500966]; Ser34 [HPRD, KEA, PhosphoSite, SIGNOR, phosphoELM; PMID 18212344, 18669648, 20068231, 2500966]; Ser39 [PhosphoSite, SIGNOR; PMID 2500966]; Ser39 [HPRD, KEA, PhosphoSite, SIGNOR, phosphoELM; PMID 11895474, 17287340, 18669648, 18767875, 19007248, 19691289, 20058876, 20068231, 2500966, 12761892]; Ser42 [PhosphoSite, SIGNOR; PMID 2500966]; Ser42 [HPRD, KEA, PhosphoSite, SIGNOR, phosphoELM; PMID 18669648, 19007248, 19415658, 19691289, 20068231, 2500966]; Ser51 [PhosphoSite, SIGNOR; PMID 2500966]; Ser51 [SIGNOR; PMID 2500966]; Ser66 [PhosphoSite, SIGNOR; PMID 2500966]; Ser66 [SIGNOR; PMID 2500966]
150. Vps72: Ser132 [phosphoELM]
151. Vtn: Ser394 [PhosphoSite]; Ser397 [HPRD, PhosphoSite, phosphoELM]
152. Xk: Ser63 [HPRD, phosphoELM]

Enzyme: Prkca (part 2 of 2)